Organism: Microbacterium esteraromaticum. Proteins placed by automatic annotation (unreviewed entries).

Sub-pathway: IMP from hypoxanthine
Step 1 of 1: hypoxanthine phosphoribosyltransferase (EC 2.4.2.8). Genes: FM104_14505 (A0A1R4KP90)
  GMP + diphosphate = guanine + 5-phospho-alpha-D-ribose 1-diphosphate [RHEA:25424]
  IMP + diphosphate = hypoxanthine + 5-phospho-alpha-D-ribose 1-diphosphate [RHEA:17973]

Pathway: IMP biosynthesis via salvage pathway (purine metabolism) in Microbacterium esteraromaticum.
